Organism: Candidatus Sulfurimonas baltica. Proteins placed by automatic annotation (unreviewed entries).

Sub-pathway: GMP from XMP (L-Gln route)
Step 1 of 1: GMP synthase (glutamine-hydrolyzing) (EC 6.3.5.2). Genes: guaA (HUE88_10940, A0A7S7RMQ4)
  XMP + L-glutamine + ATP + H2O = GMP + L-glutamate + AMP + diphosphate + 2 H(+) [RHEA:11680]

Pathway: GMP biosynthesis (purine metabolism) in Candidatus Sulfurimonas baltica.
